Methionine biosynthesis in Methanonatronarchaeum sp. AMET-Sl

Genome GCF_029854155.1 (Euryarchaeota); 5 of 10 orthologous groups present.

- ThrA, Homoserine dehydrogenase (COG0460; EC 1.1.1.3): QEN48_RS00910 (WP_280108542.1, 329 aa)
- MET2, Homoserine O-acetyltransferase (COG2021; EC 2.3.1.31): QEN48_RS06225 (WP_280108038.1, 499 aa)
- MET17, O-acetylhomoserine sulfhydrylase (COG2873; EC 2.5.1.49): QEN48_RS06230 (WP_280108039.1, 432 aa)
- MetE, Methionine synthase II (cobalamin-independent) (COG0620; EC 2.1.1.14): QEN48_RS07040 (WP_280108195.1, 325 aa), QEN48_RS07045 (WP_280108196.1, 318 aa)
- MetK2, Archaeal S-adenosylmethionine synthetase (COG1812; EC 2.5.1.6): QEN48_RS06250 (WP_280108043.1, 400 aa)
Not found in this genome: MetA (COG1897), MetC (COG0626), MetH1 (COG0646), MetH2 (COG1410), MetK (COG0192)
